Carbohydrate metabolism > sucrose metabolism > degradation > sucrose synthase
Manihot esculenta, MapMan bin assignment (MapMan store resource 540)

Identifier: 3.1.4.2
Parent bin: Carbohydrate metabolism > sucrose metabolism > degradation

Genes assigned to this bin (7):
- LOC110612799 (sucrose synthase 3)
- LOC110617712 (sucrose synthase 5)
- LOC110602887 (sucrose synthase 7)
- LOC110630948 (sucrose synthase 7)
- LOC110610584 (sucrose synthase)
- LOC110611700 (sucrose synthase 2)
- LOC110603638 (sucrose synthase)
